# Peroxisome - yeast - Postia placenta
KEGG pathway ppl04149
Organism: Postia placenta (Eukaryotes > Fungi > Basidiomycetes > Agaricomycetes)
Projected from a reference pathway through KEGG orthologs, so not all of it need apply to this organism.
Only part of this genome's gene assignments is listed here.
Class: Cellular Processes > Transport and catabolism

Genes:
- POSPLDRAFT_105469: predicted protein [K00232; EC 1.3.3.6]
- POSPLDRAFT_94522: predicted protein [K00486; EC 1.14.13.9]
- POSPLDRAFT_101506: predicted protein [K01647; EC 2.3.3.1]
- POSPLDRAFT_98960: predicted protein [K01647; EC 2.3.3.1]
- POSPLDRAFT_95930: predicted protein [K01897; EC 6.2.1.3]
- POSPLDRAFT_102528: catalase [K03781; EC 1.11.1.6]
- POSPLDRAFT_112060: candidate catalase [K03781; EC 1.11.1.6]
- POSPLDRAFT_112311: catalase-like protein [K03781; EC 1.11.1.6]
- POSPLDRAFT_116667: candidate catalase [K03781; EC 1.11.1.6]
- POSPLDRAFT_123169: candidate catalase [K03781; EC 1.11.1.6]
- POSPLDRAFT_39155: catalase-like protein [K03781; EC 1.11.1.6]
- POSPLDRAFT_99098: candidate catalase [K03781; EC 1.11.1.6]
- POSPLDRAFT_134735: hypothetical 3-ketoacyl-CoA thiolase B [K07513; EC 2.3.1.16]
- POSPLDRAFT_87630: predicted protein [K07513; EC 2.3.1.16]
- POSPLDRAFT_90284: predicted protein [K07513; EC 2.3.1.16]
- POSPLDRAFT_86906: predicted protein [K13237; EC 1.3.1.124]
- POSPLDRAFT_90465: predicted protein [K17970]
